# RNA processing > messenger ribonucleoparticle (mRNP) export > TREX/THO mRNP trafficking complex > mRNA export adaptor activities

Organism: Marchantia polymorpha
Source: MapMan bin assignment (PLAZA 5.0)

RNA processing > messenger ribonucleoparticle (mRNP) export > TREX/THO mRNP trafficking complex > mRNA export adaptor activities > mRNA-binding adaptor (ALY/Tho4) (1):
Mapoly0015s0045

RNA processing > messenger ribonucleoparticle (mRNP) export > TREX/THO mRNP trafficking complex > mRNA export adaptor activities > UAP56-associated factor (UIEF) (1):
Mapoly0005s0173

Identifier: 16.10.1.2
Parent bin: RNA processing > messenger ribonucleoparticle (mRNP) export > TREX/THO mRNP trafficking complex
Child terms with annotated genes: RNA processing > messenger ribonucleoparticle (mRNP) export > TREX/THO mRNP trafficking complex > mRNA export adaptor activities > mRNA-binding adaptor (ALY/Tho4) (1); RNA processing > messenger ribonucleoparticle (mRNP) export > TREX/THO mRNP trafficking complex > mRNA export adaptor activities > UAP56-associated factor (UIEF) (1)
